Pyridoxal 5'-phosphate salvage in Microbacterium rhizomatis

Class: Cofactor metabolism. Proteins placed by automatic annotation (unreviewed entries).

Sub-pathway: pyridoxal 5'-phosphate from pyridoxine 5'-phosphate
Step 1 of 1: pyridoxal 5'-phosphate synthase (EC 1.4.3.5). Genes: pdxH (F6B43_07715, A0A5J5J5H8)
  pyridoxine 5'-phosphate + O2 = pyridoxal 5'-phosphate + H2O2 [RHEA:15149]
  pyridoxamine 5'-phosphate + O2 + H2O = pyridoxal 5'-phosphate + H2O2 + NH4(+) [RHEA:15817]
